EMBL GEMs Marinifilum fragile JCM 15579: Valine, leucine and isoleucine degradation
Organism: Marinifilum fragile JCM 15579
4 reactions and 1 gene.
The model file names no subsystems; reactions are grouped by the subsystem or pathway that their identifiers have in BiGG, VMH, KEGG or MetaCyc, so a group may be only a fragment of its pathway.

reaction | equation | compartment | EC | gene rule | PMID
ECOAH9ir: 2 Methylprop 2 enoyl CoA  2 Methylbut 2 enoyl CoA | H2O + Trans-2-Methylbut-2-enoyl-CoA <=> (S)-3-Hydroxy-2-methylbutyryl-CoA | cytosol | 4.2.1.17 | - | -
HACD9: 3 hydroxyacyl CoA dehydrogenase  2 Methylacetoacetyl CoA | NAD+ + (S)-3-Hydroxy-2-methylbutyryl-CoA <=> H+ + NADH + 2-Methyl-3-acetoacetyl-CoA | cytosol | 1.1.1.35 | - | -
MACCOAT: 2-Methylacetyl-CoA thiolase | CoA + 2-Methyl-3-acetoacetyl-CoA => Acetyl-CoA + Propanoyl-CoA | cytosol | 2.3.1.9 | WP_054714610.1 | -
OIVD3: 2-oxoisovalerate dehydrogenase (acylating; 3-methyl-2-oxopentanoate) | (S)-3-Methyl-2-oxopentanoate + CoA + NAD+ => CO2 + NADH + 2-Methylbutanoyl-CoA | cytosol | 1.2.1.25 | - | -